palmitate biosynthesis II (bacteria and plants)

Organism: Zea mays HP301
Source: MaizeGDB_E2P2_HP301 E2P2 pathway table (computationally predicted pathway/genome database)

Reaction steps:
1. an acetoacetyl-[acp] + NADPH + H+ => a (3R)-3-hydroxybutanoyl-[acp] + NADP+ (EC 1.1.1.100; RXN-9514)
   no enzyme is linked to this step in the database
2. a (3R)-3-hydroxybutanoyl-[acp] => H2O + a (2E)-but-2-enoyl-[acp] (EC 4.2.1.59; 4.2.1.58-RXN)
   no enzyme is linked to this step in the database
3. a (2E)-but-2-enoyl-[acp] + NADH + H+ => a butanoyl-[acp] + NAD+ (EC 1.3.1.9; RXN-9657)
   enzyme: enoyl-[acyl-carrier-protein] reductase (NADH), encoded by Zm00027ab028610, Zm00027ab034350, Zm00027ab178590, Zm00027ab313310
4. a butanoyl-[acp] + a malonyl-[acp] + H+ => a 3-oxohexanoyl-[acp] + CO2 + a soluble [acyl-carrier protein] (EC 2.3.1.179, 2.3.1.41; RXN-9516)
   enzyme: beta-ketoacyl-[acyl-carrier-protein] synthase II, encoded by Zm00027ab109870, Zm00027ab332260, Zm00027ab397950
5. a 3-oxohexanoyl-[acp] + NADPH + H+ => a (3R)-3-hydroxyhexanoyl-[acp] + NADP+ (EC 1.1.1.100; RXN-9518)
   no enzyme is linked to this step in the database
6. a (3R)-3-hydroxyhexanoyl-[acp] => a (2E)-hex-2-enoyl-[acp] + H2O (EC 4.2.1.59; RXN-9520)
   no enzyme is linked to this step in the database
7. a (2E)-hex-2-enoyl-[acp] + NADH + H+ => a hexanoyl-[acp] + NAD+ (EC 1.3.1.9; RXN-9658)
   no enzyme is linked to this step in the database
8. a hexanoyl-[acp] + a malonyl-[acp] + H+ => a 3-oxooctanoyl-[acp] + CO2 + a soluble [acyl-carrier protein] (EC 2.3.1.179, 2.3.1.41; RXN-9523)
   no enzyme is linked to this step in the database
9. a 3-oxooctanoyl-[acp] + NADPH + H+ => a (3R)-3-hydroxyoctanoyl-[acp] + NADP+ (EC 1.1.1.100; RXN-9524)
   no enzyme is linked to this step in the database
10. a (3R)-3-hydroxyoctanoyl-[acp] => a (2E)-oct-2-enoyl-[acp] + H2O (EC 4.2.1.59; 4.2.1.59-RXN)
   no enzyme is linked to this step in the database
11. a (2E)-oct-2-enoyl-[acp] + NADH + H+ => an octanoyl-[acp] + NAD+ (EC 1.3.1.9; RXN-9659)
   no enzyme is linked to this step in the database
12. an octanoyl-[acp] + a malonyl-[acp] + H+ => a 3-oxodecanoyl-[acp] + CO2 + a soluble [acyl-carrier protein] (EC 2.3.1.179, 2.3.1.41; RXN-9527)
   no enzyme is linked to this step in the database
13. a 3-oxodecanoyl-[acp] + NADPH + H+ => a (3R)-3-hydroxydecanoyl-[acp] + NADP+ (EC 1.1.1.100; RXN-9528)
   no enzyme is linked to this step in the database
14. a (3R)-3-hydroxydecanoyl-[acp] => a (2E)-dec-2-enoyl-[acp] + H2O (EC 4.2.1.59; RXN-9655)
   no enzyme is linked to this step in the database
15. a (2E)-dec-2-enoyl-[acp] + NADH + H+ => a decanoyl-[acp] + NAD+ (EC 1.3.1.9; RXN-9660)
   no enzyme is linked to this step in the database
16. a decanoyl-[acp] + a malonyl-[acp] + H+ => a 3-oxododecanoyl-[acp] + CO2 + a soluble [acyl-carrier protein] (EC 2.3.1.179, 2.3.1.41; RXN-9531)
   no enzyme is linked to this step in the database
17. a 3-oxododecanoyl-[acp] + NADPH + H+ => a (3R)-3-hydroxydodecanoyl-[acp] + NADP+ (EC 1.1.1.100; RXN-9532)
   no enzyme is linked to this step in the database
18. a (3R)-3-hydroxydodecanoyl-[acp] => a (2E)-dodec-2-enoyl-[acp] + H2O (EC 4.2.1.59; RXN-9533)
   no enzyme is linked to this step in the database
19. a (2E)-dodec-2-enoyl-[acp] + NADH + H+ => a dodecanoyl-[acp] + NAD+ (EC 1.3.1.9; RXN-9661)
   no enzyme is linked to this step in the database
20. a dodecanoyl-[acp] + a malonyl-[acp] + H+ => a 3-oxotetradecanoyl-[acp] + CO2 + a soluble [acyl-carrier protein] (EC 2.3.1.41, 2.3.1.179; RXN-9535)
   no enzyme is linked to this step in the database
21. a 3-oxotetradecanoyl-[acp] + NADPH + H+ => a (3R)-3-hydroxytetradecanoyl-[acp] + NADP+ (EC 1.1.1.100; RXN-9536)
   no enzyme is linked to this step in the database
22. a (3R)-3-hydroxytetradecanoyl-[acp] => a (2E)-tetradec-2-enoyl-[acp] + H2O (EC 4.2.1.59; RXN-9537)
   no enzyme is linked to this step in the database
23. a (2E)-tetradec-2-enoyl-[acp] + NADH + H+ => a myristoyl-[acp] + NAD+ (EC 1.3.1.9; RXN-9662)
   no enzyme is linked to this step in the database
24. a myristoyl-[acp] + a malonyl-[acp] + H+ => a 3-oxohexadecanoyl-[acp] + CO2 + a soluble [acyl-carrier protein] (EC 2.3.1.179, 2.3.1.41; RXN-9539)
   no enzyme is linked to this step in the database
25. a 3-oxohexadecanoyl-[acp] + NADPH + H+ => a (3R)-3-hydroxyhexadecanoyl-[acp] + NADP+ (EC 1.1.1.100; RXN-9540)
   no enzyme is linked to this step in the database
26. a (3R)-3-hydroxyhexadecanoyl-[acp] => H2O + a (2E)-hexadec-2-enoyl-[acp] (EC 4.2.1.59; 4.2.1.61-RXN)
   no enzyme is linked to this step in the database
27. a (2E)-hexadec-2-enoyl-[acp] + NADH + H+ => a palmitoyl-[acp] + NAD+ (EC 1.3.1.9; RXN-9663)
   no enzyme is linked to this step in the database
28. a palmitoyl-[acp] + H2O => palmitate + a soluble [acyl-carrier protein] + H+ (EC 3.1.2.14; RXN-9549)
   enzyme: oleoyl-[acyl-carrier-protein] hydrolase, encoded by Zm00027ab095340, Zm00027ab102980, Zm00027ab188430, Zm00027ab275650, Zm00027ab282060, Zm00027ab322400, Zm00027ab382020, Zm00027ab391030, Zm00027ab439670, Zm00027ab439680
29. palmitate + coenzyme A + ATP => palmitoyl-CoA + diphosphate + AMP (EC 6.2.1.3; RXN-9623)
   enzyme: long-chain-fatty-acid--CoA ligase, encoded by Zm00027ab083310, Zm00027ab094320, Zm00027ab119420, Zm00027ab139140, Zm00027ab154380, Zm00027ab158700, Zm00027ab158860, Zm00027ab160190, Zm00027ab199130, Zm00027ab199930, Zm00027ab204500, Zm00027ab205510, Zm00027ab327090, Zm00027ab370430, Zm00027ab381230, Zm00027ab410450, Zm00027ab413600, Zm00027ab417660, Zm00027ab423730, Zm00027ab440570
30. a dodecanoyl-[acp] + H2O => a soluble [acyl-carrier protein] + laurate + H+ (EC 3.1.2.21; 3.1.2.21-RXN)
   no enzyme is linked to this step in the database
   follows step 19
31. laurate + coenzyme A + ATP => lauroyl-CoA + diphosphate + AMP (EC 6.2.1.2, 6.2.1.3; RXN-16393)
   no enzyme is linked to this step in the database

Genes (37): Zm00027ab028610, Zm00027ab034350, Zm00027ab178590, Zm00027ab313310, Zm00027ab109870, Zm00027ab332260, Zm00027ab397950, Zm00027ab095340, Zm00027ab102980, Zm00027ab188430, Zm00027ab275650, Zm00027ab282060, Zm00027ab322400, Zm00027ab382020, Zm00027ab391030, Zm00027ab439670, Zm00027ab439680, Zm00027ab083310, Zm00027ab094320, Zm00027ab119420, Zm00027ab139140, Zm00027ab154380, Zm00027ab158700, Zm00027ab158860, Zm00027ab160190, Zm00027ab199130, Zm00027ab199930, Zm00027ab204500, Zm00027ab205510, Zm00027ab327090, Zm00027ab370430, Zm00027ab381230, Zm00027ab410450, Zm00027ab413600, Zm00027ab417660, Zm00027ab423730, Zm00027ab440570

Identifier: PWY-5971
Synonyms: palmitate biosynthesis II (bacteria and plant cytoplasm)
Pathway class: Palmitate Biosynthesis
Linked pathways: an acetoacetyl-[acp] -> fatty acid biosynthesis initiation I; an octanoyl-[acp] -> lipoate biosynthesis and incorporation I; a (2E)-dec-2-enoyl-[acp] -> (5Z)-dodecenoate biosynthesis I; a (3R)-3-hydroxytetradecanoyl-[acp] -> lipid IVA biosynthesis
Evidence in the reference record: experimental

Summary (from the reference record of this pathway):
Palmitate is one of the most common saturated fatty acids found in animals and plants. It was discovered by Edmond Frémy in 1840 in saponified palm oil, of which it is a major component, and was named "palmitique". Palmitate is synthesized by stepwise condensation of C2 units to a growing acyl chain. Each elongation cycle results in the addition of two carbons to the acyl chain, and consists of four separate reactions. The first step is the condensation of a C2 unit with the nascent [acp]-bound acyl, forming a beta-ketoacyl-[acp] and CO2. This step is followed by reduction to a (3R)-3-hydroxyacyl-[acp], dehydration to a trans-delta2-enoyl-acyl-[acp], and a final reduction to form the elongated fatty acid-[acp]. This chain of event repeats itself several times, until the final product, palmitoyl-[acp], is formed. In plants, condensing enzyme KASI catalyzes the elongation cycle from C4 to C16 carbon length, and uses malonyl-ACP as the donor of C2 units. On the other hand, animals and lower eukaryotes such as yeast use malonyl-CoA as the C2 donor. Palmitoyl-[acp] is further extended to stearoyl-[acp] (see stearate biosynthesis II (bacteria and plants)) by condensing enzyme KASII. Additional specific condensing enzymes are required for further chain elongation to synthesize very long chain fatty acids (see very long chain fatty acid biosynthesis I).
